Alternate Carbon Metabolism in Nitrospira moscoviensis NSP M 1
Subsystem of EMBL GEMs Nitrospira moscoviensis NSP M 1, a genome-scale metabolic model of Nitrospira moscoviensis NSP M 1. It holds 67 reactions and 55 genes.
The model file names no subsystems; reactions are grouped by the subsystem or pathway that their identifiers have in BiGG, VMH, KEGG or MetaCyc, so a group may be only a fragment of its pathway.

1. 2-dehydro-D-gluconate reductase (NADH) (2DGLCNRx)
   H+ + NADH + 2-Dehydro-D-gluconate → D-Gluconate + NAD+  (cytosol)
   Genes: WP_053379474.1

2. 5-dehydro-D-gluconate reductase (5DGLCNR), EC 1.1.1.69
   5-Dehydro-D-gluconate + H+ + NADPH ⇌ D-Gluconate + NADP+  (cytosol)
   Genes: WP_053379873.1

3. Gluconokinase (GNK), EC 2.7.1.12
   ATP + D-Gluconate → 6-Phospho-D-gluconate + ADP + H+  (cytosol)
   Genes: WP_053382160.1

4. 2-dehydro-D-gluconate reductase (NADPH) (2DGLCNRy), EC 1.1.1.215
   H+ + NADPH + 2-Dehydro-D-gluconate → D-Gluconate + NADP+  (cytosol)
   Genes: WP_053379474.1

5. Arabinose-5-phosphate isomerase (A5PISO), EC 5.3.1.13
   D-Ribulose 5-phosphate ⇌ D-Arabinose 5-phosphate  (cytosol)
   Genes: WP_083447962.1 or WP_083448070.1

6. N-acetylmuramate 6-phosphate hydrolase (ACM6PH), EC 4.2.1.126
   N-acetylmuramate 6-phosphate + H2O → N-Acetyl-D-glucosamine 6-phosphate + D-Lactate  (cytosol)

7. N-acetylmannosamine 6-phosphate epimerase (AMANAPEr), EC 5.1.3.9
   N-Acetyl-D-mannosamine 6-phosphate ⇌ N-Acetyl-D-glucosamine 6-phosphate  (cytosol)

8. Alcohol dehydrogenase (glycerol) (ALCD19), EC 1.1.1.72
   D-Glyceraldehyde + H+ + NADH ⇌ Glycerol + NAD+  (cytosol)
   Genes: WP_053379607.1

9. Allantoate amidohydrolase (ALLTAMH), EC 3.5.3.9
   Allantoate + 2 H+ + 2 H2O → CO2 + 2 Ammonium + (-)-Ureidoglycolate  (cytosol)

10. N-acetyl-D-mannosamine kinase (AMANK), EC 2.7.1.60
   N-Acetyl-D-mannosamine + ATP → N-Acetyl-D-mannosamine 6-phosphate + ADP + H+  (cytosol)

11. L-fucose isomerase (ARABDI), EC 5.3.1.3
   D Arabinose ⇌ D-Ribulose  (cytosol)
   Genes: WP_053381637.1

12. Arginine deiminase (ARGDr), EC 3.5.3.6
   L-Arginine + H2O → L-Citrulline + Ammonium  (cytosol)
   Genes: WP_053378330.1

13. 3,5-cyclic-nucleotide phosphodiesterase (CDGUNPD)
   H2O + Cyclic diguanosine monophosphate → H+ + 5-Phosphoguanylyl(3->5)guanosine  (cytosol)
   Genes: WP_053378193.1 or WP_053378503.1 or WP_053378693.1 or WP_053379733.1 or WP_053379887.1 or WP_053380116.1 or WP_053380229.1 or WP_053381015.1 or WP_083447782.1

14. Cytidine hydrolase (CYTDH), EC 3.2.2.8
   Cytidine + H2O → Cytosine + D-Ribose  (cytosol)
   Genes: WP_083447681.1

15. Ribokinase (RBK), EC 2.7.1.15
   ATP + D-Ribose → ADP + H+ + Alpha-D-Ribose 5-phosphate  (cytosol)

16. Phosphopentomutase (PPM), EC 5.4.2, 5.4.2.2, 5.4.2.7
   Alpha-D-Ribose 1-phosphate ⇌ Alpha-D-Ribose 5-phosphate  (cytosol)
   Genes: WP_083447956.1

17. 2,4-dihydroxyhept-2-ene-1,7-dioic acid aldolase (DHEDAA), EC 4.1.2.52
   2,4-Dihydroxyhept-2-enedioate → Pyruvate + Succinic semialdehyde  (cytosol)

18. Methylisocitrate lyase (MCITL2), EC 4.1.3.30
   Methylisocitrate ⇌ Pyruvate + Succinate  (cytosol)
   Genes: WP_053377987.1

19. D(-)-tartrate dehydratase (DTARTD), EC 4.2.1.81
   D-tartrate → H2O + Oxaloacetate  (cytosol)
   Genes: WP_083448240.1

20. 2-methylcitrate synthase (MCITS), EC 2.3.3.5
   H2O + Oxaloacetate + Propanoyl-CoA → 2-Methylcitrate + CoA + H+  (cytosol)
   Genes: WP_083447611.1

21. Glycerol-3-phosphate dehydrogenase (NADP) (G3PD2), EC 1.1.1.94
   Glycerol 3-phosphate + NADP+ ⇌ Dihydroxyacetone phosphate + H+ + NADPH  (cytosol)
   Genes: WP_083447685.1

22. Glycerol-3-phosphatase (G3PT), EC 3.1.3.21
   Glycerol 3-phosphate + H2O → Glycerol + Phosphate  (cytosol)
   Genes: WP_053380074.1

23. Hydroxypyruvate reductase (NADH) (HPYRRx), EC 1.1.1.81
   H+ + Hydroxypyruvate + NADH → (R)-Glycerate + NAD+  (cytosol)
   Genes: WP_053379474.1 or WP_053381060.1

24. Hydroxypyruvate reductase (NADPH) (HPYRRy), EC 1.1.1.81
   H+ + Hydroxypyruvate + NADPH → (R)-Glycerate + NADP+  (cytosol)
   Genes: WP_053379474.1

25. B-galactosidase (LACZ), EC 3.2.1.23
   H2O + Lactose → D-Galactose + D-Glucose  (cytosol)
   Genes: WP_053380294.1

26. Galactokinase (GALKr), EC 2.7.1.6
   ATP + D-Galactose ⇌ ADP + Alpha-D-Galactose 1-phosphate + H+  (cytosol)
   Genes: WP_053380293.1

27. UDPglucose--hexose-1-phosphate uridylyltransferase (UGLT), EC 2.7.7.12
   Alpha-D-Galactose 1-phosphate + UDPglucose ⇌ D-Glucose 1-phosphate + UDPgalactose  (cytosol)
   Genes: WP_053381036.1

28. Maltodextrin phosphorylase (maltoheptaose) (MLTP3), EC 2.4.1.1
   Maltoheptaose + Phosphate ⇌ D-Glucose 1-phosphate + Maltohexaose  (cytosol)

29. Phosphoglucomutase (PGMT), EC 5.4.2.5
   D-Glucose 1-phosphate ⇌ D-Glucose 6-phosphate  (cytosol)
   Genes: WP_053379586.1 or WP_053379640.1 or WP_083447815.1

30. Alpha,alpha-trehalose-phosphate synthase (UDP-forming) (TRE6PS), EC 2.4.1.15
   D-Glucose 6-phosphate + UDPglucose → H+ + Alpha,alpha'-Trehalose 6-phosphate + UDP  (cytosol)
   Genes: WP_053380001.1

31. Trehalose-6-phosphate hydrolase (TRE6PH), EC 3.2.1.93
   H2O + Alpha,alpha'-Trehalose 6-phosphate → D-Glucose 6-phosphate + D-Glucose  (cytosol)
   Genes: WP_053381136.1 or WP_053381139.1

32. Trehalose-phosphatase (TRE6PP), EC 3.1.3.12
   H2O + Alpha,alpha'-Trehalose 6-phosphate → Phosphate + Trehalose  (cytosol)
   Genes: WP_053379589.1 and WP_053380002.1

33. Maltose trehalose isomerase (MTI), EC 5.4.99.16
   Trehalose ⇌ Maltose  (cytosol)
   Genes: WP_053381143.1

34. Amylomaltase (maltotriose) (AMALT1), EC 2.4.1.25
   Maltose + Maltotriose → D-Glucose + Maltotetraose  (cytosol)
   Genes: WP_053378911.1

35. Amylomaltase (maltotetraose) (AMALT2), EC 2.4.1.25
   Maltose + Maltotetraose → D-Glucose + Maltopentaose  (cytosol)
   Genes: WP_053378911.1

36. Amylomaltase (maltopentaose) (AMALT3), EC 2.4.1.25
   Maltose + Maltopentaose → D-Glucose + Maltohexaose  (cytosol)
   Genes: WP_053378911.1

37. Amylomaltase (maltohexaose) (AMALT4), EC 2.4.1.25
   Maltose + Maltohexaose → D-Glucose + Maltoheptaose  (cytosol)
   Genes: WP_053378911.1

38. Maltodextrin glucosidase (maltoheptaose) (MLTG5), EC 3.2.1.20
   H2O + Maltoheptaose → D-Glucose + Maltohexaose  (cytosol)
   Genes: WP_083448000.1

39. Maltodextrin glucosidase (maltohexaose) (MLTG4), EC 3.2.1.20
   H2O + Maltohexaose → D-Glucose + Maltopentaose  (cytosol)
   Genes: WP_083448000.1

40. Maltodextrin glucosidase (maltopentaose) (MLTG3), EC 3.2.1.74
   H2O + Maltopentaose → D-Glucose + Maltotetraose  (cytosol)
   Genes: WP_083448000.1

41. Maltodextrin glucosidase (maltotetraose) (MLTG2)
   H2O + Maltotetraose → D-Glucose + Maltotriose  (cytosol)
   Genes: WP_083448000.1

42. Maltodextrin glucosidase (maltotriose) (MLTG1), EC 3.2.1.20
   H2O + Maltotriose → D-Glucose + Maltose  (cytosol)
   Genes: WP_083448000.1

43. Maltooligosyltrehalose synthase (maltotetraose) (MOTS1)
   Maltotetraose → Maltosyltrehalose  (cytosol)
   Genes: WP_053380270.1

44. Maltooligosyltrehalose trehalohydrolase (maltosyltrehalose) (MOTH1)
   H2O + Maltosyltrehalose → Maltose + Trehalose  (cytosol)
   Genes: WP_053381152.1

45. Alpha,alpha-trehalase (TREH), EC 3.2.1.28
   H2O + Trehalose → 2 D-Glucose  (cytosol)
   Genes: WP_053380159.1

46. Maltooligosyltrehalose synthase (maltopentaose) (MOTS2)
   Maltopentaose → Maltotriosyltrehalose  (cytosol)
   Genes: WP_053380270.1

47. Maltooligosyltrehalose trehalohydrolase (maltotriosyltrehalose) (MOTH2)
   H2O + Maltotriosyltrehalose → Maltotriose + Trehalose  (cytosol)
   Genes: WP_053381152.1

48. Maltooligosyltrehalose synthase (maltohexaose) (MOTS3)
   Maltohexaose → Maltotetraosyltrehalose  (cytosol)
   Genes: WP_053380270.1

49. Maltooligosyltrehalose trehalohydrolase (maltotetraosyltrehalose) (MOTH3)
   H2O + Maltotetraosyltrehalose → Maltotetraose + Trehalose  (cytosol)
   Genes: WP_053381152.1

50. Maltooligosyltrehalose synthase (maltoheptaose) (MOTS4)
   Maltoheptaose → Maltopentaosyltrehalose  (cytosol)
   Genes: WP_053380270.1

51. Maltooligosyltrehalose trehalohydrolase (maltopentaosyltrehalose) (MOTH4)
   H2O + Maltopentaosyltrehalose → Maltopentaose + Trehalose  (cytosol)
   Genes: WP_053381152.1

52. UDPglucose 4-epimerase (UDPG4E), EC 5.1.3.2
   UDPglucose ⇌ UDPgalactose  (cytosol)
   Genes: WP_053378416.1 or WP_053379727.1 or WP_053380286.1 or WP_053381390.1 or WP_083448247.1

53. Methylmalonyl-CoA mutase (MMM2), EC 5.4.99.2
   Succinyl-CoA → (R)-Methylmalonyl-CoA  (cytosol)
   Genes: WP_053377994.1 and WP_053377996.1

54. Methylmalonyl-CoA epimerase (MME), EC 5.1.99.1
   (R)-Methylmalonyl-CoA ⇌ (S)-Methylmalonyl-CoA  (cytosol)
   Genes: WP_083447615.1

55. Methylmalonyl-CoA decarboxylase (MMCD), EC 4.1.1.9
   H+ + (S)-Methylmalonyl-CoA → CO2 + Propanoyl-CoA  (cytosol)

56. Phosphomannomutase (PMANM), EC 5.4.2.8
   D-Mannose 1-phosphate ⇌ D-Mannose 6-phosphate  (cytosol)
   Genes: WP_053380813.1 or WP_083448150.1

57. Mannose-6-phosphate isomerase (MAN6PI), EC 5.3.1.8
   D-Mannose 6-phosphate ⇌ D-Fructose 6-phosphate  (cytosol)
   Genes: WP_053380016.1 or WP_083448150.1

58. D-fructose 6-phosphate phosphatase (F6PP)
   D-Fructose 6-phosphate + H2O → D-Fructose + Phosphate  (cytosol)
   Genes: WP_053380074.1

59. Hexokinase (D-fructose:ATP) (HEX7), EC 2.7.1.4
   ATP + D-Fructose → ADP + D-Fructose 6-phosphate + H+  (cytosol)

60. Mannose 6-phosphate phosphatase (MN6PP)
   H2O + D-Mannose 6-phosphate → D-Mannose + Phosphate  (cytosol)
   Genes: WP_053380074.1

61. Hexokinase (D-mannose:ATP) (HEX4), EC 2.7.1.7
   ATP + D-Mannose → ADP + H+ + D-Mannose 6-phosphate  (cytosol)

62. Phosphopentomutase 2 (deoxyribose) (PPM2), EC 5.4.2.7
   2-Deoxy-D-ribose 1-phosphate ⇌ 2-Deoxy-D-ribose 5-phosphate  (cytosol)
   Genes: WP_083447956.1

63. Deoxyribose-phosphate aldolase (DRPA), EC 4.1.2.4
   2-Deoxy-D-ribose 5-phosphate → Acetaldehyde + Glyceraldehyde 3-phosphate  (cytosol)
   Genes: WP_053379993.1

64. Aldehyde dehydrogenase (acetaldehyde, NAD) (ALDD2x), EC 1.2.1.5
   Acetaldehyde + H2O + NAD+ → Acetate + 2 H+ + NADH  (cytosol)
   Genes: WP_053381587.1

65. Sucrose hydrolyzing enzyme (SUCR), EC 3.2.1.48
   H2O + Sucrose → D-Fructose + D-Glucose  (cytosol)
   Genes: WP_083448000.1

66. 4-methyl-2-oxopentaoate dehydrogenase (ferredoxin) (VOR1b)
   4-Methyl-2-oxopentanoate + CoA + Ferredoxin (oxidized form 4:2) ⇌ CO2 + H+ + Isovaleryl-CoA + Ferredoxin (reduced form 4:2)  (cytosol)

67. 3-methyl-2-oxopentanoate dehydrogenase (ferredoxin) (VOR3b)
   (S)-3-Methyl-2-oxopentanoate + CoA + Ferredoxin (oxidized form 4:2) ⇌ CO2 + H+ + 2-Methylbutanoyl-CoA + Ferredoxin (reduced form 4:2)  (cytosol)